# RNA processing > pre-mRNA splicing > U2-type-intron-specific major spliceosome > U4/U6 U5 small nuclear ribonucleoprotein particle (snRNP) > protein factor (PRPF3)

Organism: Marchantia polymorpha
Source: MapMan bin assignment (PLAZA 5.0)

Genes assigned to this bin (1):
- Mapoly0014s0207

Identifier: 16.2.1.5.3
Parent bin: RNA processing > pre-mRNA splicing > U2-type-intron-specific major spliceosome > U4/U6 U5 small nuclear ribonucleoprotein particle (snRNP)
